# Protein modification > glycosylation > O-linked glycosylation > serine/threonine O-linked glycosylation > O-fucosyltransferase (SPY)

Organism: Arabidopsis thaliana
Source: MapMan bin assignment (MapMan store resource 532)

Genes assigned to this bin (1):
- SPY (Tetratricopeptide repeat (TPR)-like superfamily protein)

Identifier: 18.1.2.2.1
Parent bin: Protein modification > glycosylation > O-linked glycosylation > serine/threonine O-linked glycosylation
